Organism: Mycobacterium scrofulaceum. Proteins placed by automatic annotation (unreviewed entries).

Sub-pathway: protein N(6)-(lipoyl)lysine from octanoyl-[acyl-carrier-protein]
Step 1 of 2: lipoyl(octanoyl) transferase (EC 2.3.1.181). Genes: lipB (BST44_25450, A0A1X0K2X0)
  octanoyl-[ACP] + L-lysyl-[protein] = N(6)-octanoyl-L-lysyl-[protein] + holo-[ACP] + H(+) [RHEA:17665]
Step 2 of 2: lipoyl synthase (EC 2.8.1.8). Genes: lipA (BST44_25445, A0A1X0K2U8)
  [[Fe-S] cluster scaffold protein carrying a second [4Fe-4S](2+) cluster] + N(6)-octanoyl-L-lysyl-[protein] + 2 oxidized [2Fe-2S]-[ferredoxin] + 2 S-adenosyl-L-methionine + 4 H(+) = [[Fe-S] cluster scaffold protein] + N(6)-[(R)-dihydrolipoyl]-L-lysyl-[protein] + 4 Fe(3+) + 2 hydrogen sulfide + 2 5'-deoxyadenosine + 2 L-methionine + 2 reduced [2Fe-2S]-[ferredoxin] [RHEA:16585]

Pathway: protein lipoylation via endogenous pathway (protein modification) in Mycobacterium scrofulaceum.
